A KEGG organism pathway
Organism: Yersinia frederiksenii (Prokaryotes > Bacteria > Enterobacteria > Yersinia)
Genes are placed on KEGG's reference pathway by orthology. The organism may not use every step.

## Reaction sequence 1 (genes listed for only part of it)
1. L-Methionine => S-Adenosyl-L-methionine. Orthophosphate + Diphosphate + S-Adenosyl-L-methionine <=> ATP + L-Methionine + H2O (R00177, EC 2.5.1.6). Catalysed by S-adenosylmethionine synthetase: metK (AW19_2401).
2. S-Adenosyl-L-methionine => S-Adenosylmethioninamine. S-Adenosyl-L-methionine + H+ <=> S-Adenosylmethioninamine + CO2 (R00178, EC 4.1.1.50). Catalysed by S-adenosylmethionine decarboxylase: speD (AW19_4046).
3. S-Adenosylmethioninamine => 5'-Methylthioadenosine. S-Adenosylmethioninamine + Putrescine <=> 5'-Methylthioadenosine + Spermidine (R01920, EC 2.5.1.16). Catalysed by spermidine synthase: speE (AW19_4047).
4. 5'-Methylthioadenosine => 5-Methylthio-D-ribose. 5'-Methylthioadenosine + H2O <=> Adenine + 5-Methylthio-D-ribose (R01401, EC 3.2.2.9). Catalysed by adenosylhomocysteine nucleosidase: mtnN (AW19_4076).
5. 5-Methylthio-D-ribose => S-Methyl-5-thio-D-ribose 1-phosphate. ATP + 5-Methylthio-D-ribose <=> ADP + S-Methyl-5-thio-D-ribose 1-phosphate (R04143, EC 2.7.1.100). Catalysed by 5-methylthioribose kinase: mtnK (AW19_2208).
  Alternative to steps 4-5: 5'-Methylthioadenosine => S-Methyl-5-thio-D-ribose 1-phosphate. 5'-Methylthioadenosine + Orthophosphate <=> Adenine + S-Methyl-5-thio-D-ribose 1-phosphate (R01402, EC 2.4.2.28). Catalysed by purine-nucleoside/S-methyl-5'-thioadenosine phosphorylase / adenosine deaminase: AW19_61.
6. S-Methyl-5-thio-D-ribose 1-phosphate <=> S-Methyl-5-thio-D-ribulose 1-phosphate (R04420, EC 5.3.1.23). Catalysed by methylthioribose-1-phosphate isomerase: mtnA (AW19_2209).
7. S-Methyl-5-thio-D-ribulose 1-phosphate => 2,3-Diketo-5-methylthiopentyl-1-phosphate. S-Methyl-5-thio-D-ribulose 1-phosphate <=> 2,3-Diketo-5-methylthiopentyl-1-phosphate + H2O (R07392, EC 4.2.1.109). Catalysed by methylthioribulose-1-phosphate dehydratase: mtnB (AW19_2212).
8. 2,3-Diketo-5-methylthiopentyl-1-phosphate => 2-Hydroxy-3-keto-5-methylthiopentenyl-1-phosphate. Reaction R07393. No gene is listed for this step.
9. 2-Hydroxy-3-keto-5-methylthiopentenyl-1-phosphate => 1,2-Dihydroxy-5-(methylthio)pent-1-en-3-one. Reaction R07394. No gene is listed for this step.
  Alternative to steps 8-9: 2,3-Diketo-5-methylthiopentyl-1-phosphate => 1,2-Dihydroxy-5-(methylthio)pent-1-en-3-one. 2,3-Diketo-5-methylthiopentyl-1-phosphate + H2O <=> 1,2-Dihydroxy-5-(methylthio)pent-1-en-3-one + Orthophosphate (R07395, EC 3.1.3.77). Catalysed by enolase-phosphatase E1: mtnC (AW19_2211).
10. 1,2-Dihydroxy-5-(methylthio)pent-1-en-3-one => 4-Methylthio-2-oxobutanoic acid. 1,2-Dihydroxy-5-(methylthio)pent-1-en-3-one + Oxygen <=> 4-Methylthio-2-oxobutanoic acid + Formate (R07364, EC 1.13.11.54). Catalysed by 1,2-dihydroxy-3-keto-5-methylthiopentene dioxygenase: mtnD (AW19_2210).
11. 4-Methylthio-2-oxobutanoic acid => L-Methionine. 4-Methylthio-2-oxobutanoic acid + L-Glutamate <=> L-Methionine + 2-Oxoglutarate (R07396, EC 2.6.1.57). Catalysed by aromatic-amino-acid transaminase: tyrB (AW19_2851).

## Reaction sequence 2 (genes listed for only part of it)
1. L-Aspartate => 4-Phospho-L-aspartate. ATP + L-Aspartate <=> ADP + 4-Phospho-L-aspartate (R00480, EC 2.7.2.4). Catalysed by aspartate kinase: AW19_2875; bifunctional aspartokinase / homoserine dehydrogenase 1: thrA (AW19_3942); bifunctional aspartokinase / homoserine dehydrogenase 2: metL (AW19_3095).
2. 4-Phospho-L-aspartate => L-Aspartate 4-semialdehyde. L-Aspartate 4-semialdehyde + Orthophosphate + NADP+ <=> 4-Phospho-L-aspartate + NADPH + H+ (R02291, EC 1.2.1.11). Catalysed by aspartate-semialdehyde dehydrogenase: asd (AW19_3434).
3. L-Aspartate 4-semialdehyde <=> L-Homoserine. L-Homoserine + NAD+ <=> L-Aspartate 4-semialdehyde + NADH + H+ (R01773, EC 1.1.1.3). Catalysed by bifunctional aspartokinase / homoserine dehydrogenase 1: thrA; bifunctional aspartokinase / homoserine dehydrogenase 2: metL. Alternatively: L-Homoserine + NADP+ <=> L-Aspartate 4-semialdehyde + NADPH + H+ (R01775, EC 1.1.1.3). Catalysed by bifunctional aspartokinase / homoserine dehydrogenase 1: thrA; bifunctional aspartokinase / homoserine dehydrogenase 2: metL.
4. L-Homoserine <=> O-Succinyl-L-homoserine. Succinyl-CoA + L-Homoserine <=> CoA + O-Succinyl-L-homoserine (R01777, EC 2.3.1.46). Catalysed by homoserine O-succinyltransferase/O-acetyltransferase: metA (AW19_2884).
5. O-Succinyl-L-homoserine => L-Cystathionine. O-Succinyl-L-homoserine + L-Cysteine <=> L-Cystathionine + Succinate (R03260, EC 2.5.1.48). Catalysed by cystathionine gamma-synthase: metB (AW19_3096).
6. From the product of step 3: L-Homoserine => O-Phospho-L-homoserine. ATP + L-Homoserine <=> ADP + O-Phospho-L-homoserine (R01771, EC 2.7.1.39). Catalysed by homoserine kinase: thrB (AW19_3943).
7. O-Phospho-L-homoserine => L-Cystathionine. Reaction R13363. No gene is listed for this step.
8. L-Cystathionine => L-Homocysteine. L-Cystathionine + H2O <=> L-Homocysteine + Ammonia + Pyruvate (R01286, EC 4.4.1.13). Catalysed by cysteine-S-conjugate beta-lyase: metC (AW19_2650); cysteine-S-conjugate beta-lyase: malY (AW19_1214).
9. L-Homocysteine => L-Methionine. 5-Methyltetrahydrofolate + L-Homocysteine <=> Tetrahydrofolate + L-Methionine (R00946, EC 2.1.1.13). Catalysed by 5-methyltetrahydrofolate--homocysteine methyltransferase: metH (AW19_2879). Alternatively: 5-Methyltetrahydropteroyltri-L-glutamate + L-Homocysteine <=> Tetrahydropteroyltri-L-glutamate + L-Methionine (R04405, EC 2.1.1.14). Catalysed by 5-methyltetrahydropteroyltriglutamate--homocysteine methyltransferase: metE (AW19_2955).

## Reaction sequence 3
1. L-Serine <=> O-Acetyl-L-serine. L-Serine + Acetyl-CoA <=> O-Acetyl-L-serine + CoA (R00586, EC 2.3.1.30). Catalysed by serine O-acetyltransferase: cysE (AW19_3124).
2. O-Acetyl-L-serine + Hydrogen sulfide => L-Cysteine. O-Acetyl-L-serine + Hydrogen sulfide <=> L-Cysteine + Acetate (R00897, EC 2.5.1.47). Catalysed by cysteine synthase: cysK (AW19_370), AW19_2089.

## Reaction sequence 4
1. L-Serine + L-Homocysteine => L-Cystathionine. L-Serine + L-Homocysteine <=> L-Cystathionine + H2O (R01290, EC 4.2.1.22). Catalysed by cystathionine beta-synthase: AW19_1752.
2. L-Cystathionine <=> L-Cysteine. L-Cystathionine + H2O <=> L-Cysteine + Ammonia + 2-Oxobutanoate (R01001, EC 4.4.1.1). Catalysed by cystathionine gamma-lyase: metB (AW19_1753).

## Reaction sequence 5 (genes listed for only part of it)
1. L-Methionine => S-Adenosyl-L-methionine. Reaction R00177 (metK), as in step 1 of reaction sequence 1.
2. S-Adenosyl-L-methionine => S-Adenosyl-L-homocysteine. Reaction R10404. No gene is listed for this step.
3. S-Adenosyl-L-homocysteine => S-Ribosyl-L-homocysteine. S-Adenosyl-L-homocysteine + H2O <=> S-Ribosyl-L-homocysteine + Adenine (R00194, EC 3.2.2.9). Catalysed by adenosylhomocysteine nucleosidase: mtnN.
4. S-Ribosyl-L-homocysteine => L-Homocysteine. S-Ribosyl-L-homocysteine <=> (S)-4,5-Dihydroxypentane-2,3-dione + L-Homocysteine (R01291, EC 4.4.1.21). Catalysed by S-ribosylhomocysteine lyase: luxS (AW19_44).
5. L-Homocysteine => L-Cystathionine. Reaction R10305. No gene is listed for this step.
6. L-Cystathionine <=> L-Cysteine. Reaction R01001 (metB), as in step 2 of reaction sequence 4.

## Further reactions
  S-Adenosyl-L-methionine => S-Adenosyl-L-homocysteine. S-Adenosyl-L-methionine + DNA cytosine <=> S-Adenosyl-L-homocysteine + 5-Methylcytosine in DNA (R04858, EC 2.1.1.37). Catalysed by DNA (cytosine-5)-methyltransferase 1: dcm (AW19_2735).
  Methanethiol => L-Methionine. O-Acetyl-L-homoserine + Methanethiol <=> L-Methionine + Acetate (R00651, EC 2.5.1.49). Catalysed by O-acetylhomoserine (thiol)-lyase: AW19_1534.
  1,2-Dihydroxy-5-(methylthio)pent-1-en-3-one => 3-(Methylthio)propanoate. 1,2-Dihydroxy-5-(methylthio)pent-1-en-3-one + Oxygen <=> 3-(Methylthio)propanoate + Formate + CO (R07363, EC 1.13.11.53). Catalysed by 1,2-dihydroxy-3-keto-5-methylthiopentene dioxygenase: mtnD.
  L-Homoserine => O-Acetyl-L-homoserine. Acetyl-CoA + L-Homoserine <=> CoA + O-Acetyl-L-homoserine (R01776, EC 2.3.1.31). Catalysed by homoserine O-succinyltransferase/O-acetyltransferase: metA.
  O-Acetyl-L-homoserine => L-Homocysteine. O-Acetyl-L-homoserine + Hydrogen sulfide <=> L-Homocysteine + Acetate (R01287, EC 2.5.1.49). Catalysed by O-acetylhomoserine (thiol)-lyase: AW19_1534.
  O-Acetyl-L-homoserine => L-Homocysteine. O-Acetyl-L-homoserine + Thiosulfate + Thioredoxin + H+ <=> L-Homocysteine + Sulfite + Thioredoxin disulfide + Acetate (R02026). Catalysed by cystathionine gamma-synthase: metB; O-acetylhomoserine (thiol)-lyase: AW19_1534.
  O-Acetyl-L-homoserine => L-Cystathionine. O-Acetyl-L-homoserine + L-Cysteine <=> L-Cystathionine + Acetate (R03217, EC 2.5.1.48). Catalysed by cystathionine gamma-synthase: metB.
  O-Succinyl-L-homoserine => 2-Oxobutanoate. O-Succinyl-L-homoserine + H2O <=> 2-Oxobutanoate + Succinate + Ammonia (R00999, EC 2.5.1.48). Catalysed by cystathionine gamma-synthase: metB.
  2-Oxobutanoate <=> (S)-2-Aminobutanoate. (S)-2-Aminobutanoate + 2-Oxoglutarate <=> 2-Oxobutanoate + L-Glutamate (R10991, EC 2.6.1.42). Catalysed by branched-chain amino acid aminotransferase: ilvE (AW19_3059).
  (S)-2-Aminobutanoate => gamma-L-Glutamyl-L-2-aminobutyrate. ATP + L-Glutamate + (S)-2-Aminobutanoate <=> ADP + Orthophosphate + gamma-L-Glutamyl-L-2-aminobutyrate (R10993, EC 6.3.2.2). Catalysed by glutamate---cysteine ligase: gshA (AW19_43).
  O-Succinyl-L-homoserine => L-Homocysteine. O-Succinyl-L-homoserine + Hydrogen sulfide <=> L-Homocysteine + Succinate (R01288, EC 2.5.1.48). Catalysed by cystathionine gamma-synthase: metB.
  L-Cysteine <=> Pyruvate. L-Cysteine + H2O <=> Hydrogen sulfide + Pyruvate + Ammonia (R00782, EC 4.4.1.1, 4.4.1.13, 4.4.1.28). Catalysed by cystathionine gamma-lyase: metB; cysteine-S-conjugate beta-lyase: metC; cysteine-S-conjugate beta-lyase: malY; L-cysteine desulfidase: AW19_2089.
  3-Sulfino-L-alanine => 3-Sulfinylpyruvate. 3-Sulfino-L-alanine + 2-Oxoglutarate <=> 3-Sulfinylpyruvate + L-Glutamate (R02619, EC 2.6.1.1). Catalysed by aspartate aminotransferase: aspC (AW19_1671).
  Mercaptopyruvate => Pyruvate. Mercaptopyruvate + Thioredoxin <=> Hydrogen sulfide + Pyruvate + Thioredoxin disulfide (R03105, EC 2.8.1.2). Catalysed by thiosulfate/3-mercaptopyruvate sulfurtransferase: sseA (AW19_589).
  L-Cysteine <=> Mercaptopyruvate. L-Cysteine + 2-Oxoglutarate <=> Mercaptopyruvate + Glutamate (R00896, EC 2.6.1.1). Catalysed by aspartate aminotransferase: aspC.
  L-Cysteate <=> 3-Sulfopyruvate. L-Cysteate + 2-Oxoglutarate <=> 3-Sulfopyruvate + L-Glutamate (R02433, EC 2.6.1.1). Catalysed by aspartate aminotransferase: aspC.
  L-Cysteine <=> D-Cysteine (R00903, EC 5.1.1.10). Catalysed by amino-acid racemase: AW19_1914.
  D-Cysteine => Pyruvate. D-Cysteine + H2O <=> Hydrogen sulfide + Ammonia + Pyruvate (R01874, EC 4.4.1.15). Catalysed by D-cysteine desulfhydrase: dcyD (AW19_901).
  L-Cystine => Thiocysteine. L-Cystine + H2O <=> Pyruvate + Ammonia + Thiocysteine (R02408, EC 4.4.1.1, 4.4.1.13). Catalysed by cystathionine gamma-lyase: metB; cysteine-S-conjugate beta-lyase: metC; cysteine-S-conjugate beta-lyase: malY.
  L-Serine => Dehydroalanine. L-Serine <=> Dehydroalanine + H2O (R00590, EC 4.3.1.17). Catalysed by L-serine dehydratase: AW19_1497, AW19_1750.
  O-Phospho-L-serine <=> 3-Phosphonooxypyruvate. O-Phospho-L-serine + 2-Oxoglutarate <=> 3-Phosphonooxypyruvate + L-Glutamate (R04173, EC 2.6.1.52). Catalysed by phosphoserine aminotransferase: serC (AW19_1694).
  3-Phosphonooxypyruvate <=> 3-Phospho-D-glycerate. 3-Phospho-D-glycerate + NAD+ <=> 3-Phosphonooxypyruvate + NADH + H+ (R01513, EC 1.1.1.95). Catalysed by D-3-phosphoglycerate dehydrogenase / 2-oxoglutarate reductase: serA (AW19_2387).
  O-Phospho-L-serine => L-Cysteine. O-Phospho-L-serine + Hydrogen sulfide <=> L-Cysteine + Orthophosphate (R07274, EC 2.5.1.47). Catalysed by cysteine synthase: cysK, AW19_2089.
  O-Acetyl-L-serine => S-Sulfo-L-cysteine. O-Acetyl-L-serine + Thiosulfate <=> S-Sulfo-L-cysteine + Acetate (R03132, EC 2.5.1.144). Catalysed by S-sulfo-L-cysteine synthase (O-acetyl-L-serine-dependent): cysM (AW19_364).
  L-Methionine S-oxide => L-Methionine. L-Methionine + Thioredoxin disulfide + H2O <=> L-Methionine S-oxide + Thioredoxin (R02025, EC 1.8.4.14). Catalysed by L-methionine (R)-S-oxide reductase: yebR (AW19_1447).
  (2R)-3-Sulfolactate <=> 3-Sulfopyruvate. (2R)-3-Sulfolactate + NAD+ <=> 3-Sulfopyruvate + NADH + H+ (R07136, EC 1.1.1.37). Catalysed by malate dehydrogenase: mdh (AW19_3790).

## Compounds on the reference map, across all species
S-Adenosyl-L-methionine; S-Adenosyl-L-homocysteine; Pyruvate; L-Alanine; L-Aspartate; Glutathione; Sulfate; L-Serine; L-Methionine; Sulfite; L-Cysteine; 2-Oxobutanoate; L-Homocysteine; 5'-Methylthioadenosine; 3-Phospho-D-glycerate; L-Homoserine; Hydrogen sulfide; Methanethiol; L-Aspartate 4-semialdehyde; L-Cystine; L-Cysteate; 3-Sulfino-L-alanine; D-Cysteine; Mercaptopyruvate; O-Acetyl-L-serine; O-Phospho-L-serine; O-Acetyl-L-homoserine; O-Succinyl-L-homoserine; S-Adenosylmethioninamine; 4-Methylthio-2-oxobutanoic acid; 1-Aminocyclopropane-1-carboxylate; L-Homocystine; Thiocysteine; Dehydroalanine; L-Cystathionine; (S)-2-Aminobutanoate; L-Methionine S-oxide; 4-Phospho-L-aspartate; 5-Methylthio-D-ribose; N-Formylmethionine; 3-Phosphonooxypyruvate; S-Inosyl-L-homocysteine; S-Ribosyl-L-homocysteine; S-Methyl-5-thio-D-ribose 1-phosphate; S-Methyl-5-thio-D-ribulose 1-phosphate; Nicotianamine; Aminoacyl-L-methionine; S-Glutathionyl-L-cysteine; 3-Sulfinylpyruvate; 3-Sulfopyruvate; 3-Mercaptolactate; S-Sulfo-L-cysteine; Ethylene; 3-(Methylthio)propanoate; Sulfur dioxide; 1-Deoxy-D-xylulose 5-phosphate; HSO3-; (S)-3-Sulfolactate; (2R)-3-Sulfolactate; 1,2-Dihydroxy-5-(methylthio)pent-1-en-3-one; 2,3-Diketo-5-methylthiopentyl-1-phosphate; 2-Hydroxy-3-keto-5-methylthiopentenyl-1-phosphate; N-Acyl-L-homoserine lactone; 5'-S-Methyl-5'-thioinosine; gamma-L-Glutamyl-L-2-aminobutyrate; Ophthalmate; S-Methyl-1-thio-D-xylulose 5-phosphate

This pathway is Cysteine and methionine metabolism - Yersinia frederiksenii.
KEGG pathway yfr00270
Class: Metabolism > Amino acid metabolism

Cysteine and methionine are sulfur-containing amino acids. Cysteine is synthesized from serine through different pathways in different organism groups. In bacteria and plants, cysteine is converted from serine (via acetylserine) by transfer of hydrogen sulfide. In animals, methionine-derived homocysteine is used as sulfur source and its condensation product with serine (cystathionine) is converted to cysteine. Cysteine is metabolized to pyruvate in multiple routes. Methionine is an essential amino acid, which animals cannot synthesize. In bacteria and plants, methionine is synthesized from aspartate. S-Adenosylmethionine (SAM), synthesized from methionine and ATP, is a methyl group donor in many important transfer reactions including DNA methylation for regulation of gene expression. SAM may also be used to regenerate methionine in the methionine salvage pathway.

## Modules complete in this genome
  Cysteine biosynthesis, serine => cysteine (M00021)
  Methionine salvage pathway (M00034)
  Cysteine biosynthesis, homocysteine + serine => cysteine (M00338)
  Methionine biosynthesis, aspartate => homoserine => methionine (M00017)

## Related pathways
  Glycolysis / Gluconeogenesis; Alanine, aspartate and glutamate metabolism; Glycine, serine and threonine metabolism; Valine, leucine and isoleucine biosynthesis; Taurine and hypotaurine metabolism; Glutathione metabolism; Pyruvate metabolism; Propanoate metabolism; Pantothenate and CoA biosynthesis; Terpenoid backbone biosynthesis; Sulfur metabolism
